GMP biosynthesis in Halorientalis pallida

Class: Purine metabolism. Proteins placed by automatic annotation (unreviewed entries).

Sub-pathway: GMP from XMP (L-Gln route)
Step 1 of 1: GMP synthase (glutamine-hydrolyzing) (EC 6.3.5.2). Genes: guaAA (EAF64_12830, A0A498L1R6), guaA (EAF64_04255, A0A498L5A6)
  XMP + L-glutamine + ATP + H2O = GMP + L-glutamate + AMP + diphosphate + 2 H(+) [RHEA:11680]
